N-acetylneuraminate degradation in Xenorhabdus szentirmaii DSM 16338

Class: Amino-sugar metabolism. Proteins placed by automatic annotation (unreviewed entries).

Sub-pathway: D-fructose 6-phosphate from N-acetylneuraminate
Step 5 of 5: glucosamine-6-phosphate deaminase (EC 3.5.99.6). Genes: nagB (XSR1_330023, W1J0J6)
  alpha-D-glucosamine 6-phosphate + H2O = beta-D-fructose 6-phosphate + NH4(+) [RHEA:12172]
